3-phenylpropanoate degradation in Mycobacterium seoulense

Class: Aromatic compound metabolism. Proteins placed by automatic annotation (unreviewed entries).

Member: 3-carboxyethylcatechol 2,3-dioxygenase (EC 1.13.11.16). Genes: mhpB (MSEO_32190, A0A7I7P2F2)
  3-(2,3-dihydroxyphenyl)propanoate + O2 = (2Z,4E)-2-hydroxy-6-oxonona-2,4-dienedioate + H(+) [RHEA:23840]
  (2E)-3-(2,3-dihydroxyphenyl)prop-2-enoate + O2 = (2Z,4E,7E)-2-hydroxy-6-oxonona-2,4,7-trienedioate + H(+) [RHEA:25054]
Member: 3-(3-hydroxy-phenyl)propanoic acid hydroxylase (EC 1.14.13.127). Genes: mhpA_3 (MSEO_32200, A0A7I7P1F4)
  (2E)-3-(3-hydroxyphenyl)prop-2-enoate + NADH + O2 + H(+) = (2E)-3-(2,3-dihydroxyphenyl)prop-2-enoate + NAD(+) + H2O [RHEA:27846]
  3-(3-hydroxyphenyl)propanoate + NADH + O2 + H(+) = 3-(2,3-dihydroxyphenyl)propanoate + NAD(+) + H2O [RHEA:24785]
